Peptidoglycan recycling in Atlanticothrix silvestris CENA357

Class: Cell wall biogenesis. Proteins placed by automatic annotation (unreviewed entries).

Member: anhydro-N-acetylmuramic acid kinase (EC 2.7.1.170). Genes: anmK (I8751_04855, A0A8J7H8Z2)
  1,6-anhydro-N-acetyl-beta-muramate + ATP + H2O = N-acetyl-D-muramate 6-phosphate + ADP + H(+) [RHEA:24952]
